# development > unspecified;RNA > regulation of transcription > squamosa promoter binding protein family (SBP)

Organism: Chlamydomonas reinhardtii
Source: MapMan bin assignment (MapMan 3, JGI v5.5)

Genes assigned to this bin (3):
- CHLRE_04g212700v5 (uncharacterized protein)
- CHLRE_05g233551v5 (uncharacterized protein)
- CHLRE_16g673250v5 (uncharacterized protein)

Parent bin: development > unspecified;RNA > regulation of transcription
